Tricarboxylic acid cycle in Coptotermes formosanus

Class: Carbohydrate metabolism. Proteins placed by automatic annotation (unreviewed entries).

Sub-pathway: isocitrate from oxaloacetate
Step 1 of 2: citrate synthase (unknown stereospecificity) (EC 2.3.3.16); citrate (Si)-synthase (EC 2.3.3.1). Genes: Cfor_01166 (A0A6L2PZE4)
  oxaloacetate + acetyl-CoA + H2O = citrate + CoA + H(+) [RHEA:16845]
Step 2 of 2: aconitate hydratase (EC 4.2.1.3). Genes: Cfor_06556 (A0A6L2PRK8)
  citrate = D-threo-isocitrate [RHEA:10336]

Sub-pathway: succinate from succinyl-CoA (ligase route)
Step 1 of 1: succinate--CoA ligase (ADP-forming) (EC 6.2.1.5); succinate--CoA ligase (GDP-forming) (EC 6.2.1.4). Genes: R4UMV9, Cfor_08562 (A0A6L2PI41), Cfor_06809 (A0A6L2Q847)
  succinate + ATP + CoA = succinyl-CoA + ADP + phosphate [RHEA:17661]
  GTP + succinate + CoA = succinyl-CoA + GDP + phosphate [RHEA:22120]
Step 1 of 1: succinate--CoA ligase (GDP-forming) (EC 6.2.1.4). Genes: Cfor_04980 (A0A6L2PLP7)
  GTP + succinate + CoA = succinyl-CoA + GDP + phosphate [RHEA:22120]

Sub-pathway: fumarate from succinate (eukaryal route)
Step 1 of 1: succinate dehydrogenase (EC 1.3.5.1). Genes: Cfor_05604 (A0A6L2PP42), Cfor_07512 (A0A6L2PS07)
  a quinone + succinate = fumarate + a quinol [RHEA:40523]

Not placed at a step:
Other members. Genes: R4UVQ2, R4V1Y0, Cfor_12816 (A0A6L2Q2H5)
